UDP-alpha-D-glucuronate biosynthesis in Micromonospora coxensis

Class: Nucleotide-sugar biosynthesis. Proteins placed by automatic annotation (unreviewed entries).

Sub-pathway: UDP-alpha-D-glucuronate from UDP-alpha-D-glucose
Step 1 of 1: UDP-glucose 6-dehydrogenase (EC 1.1.1.22). Genes: GA0070614_4145 (A0A1C5J858)
  UDP-alpha-D-glucose + 2 NAD(+) + H2O = UDP-alpha-D-glucuronate + 2 NADH + 3 H(+) [RHEA:23596]
